Organism: Armadillidium nasatum. Proteins placed by automatic annotation (unreviewed entries).

Member: 2-methoxy-6-polyprenyl-1,4-benzoquinol methylase (EC 2.1.1.201). Genes: coq5 (Anas_01459, A0A5N5TI54)
  a 2-methoxy-6-(all-trans-polyprenyl)benzene-1,4-diol + S-adenosyl-L-methionine = a 5-methoxy-2-methyl-3-(all-trans-polyprenyl)benzene-1,4-diol + S-adenosyl-L-homocysteine + H(+) [RHEA:28286]
Member: 4-hydroxybenzoate polyprenyltransferase (EC 2.5.1.39). Genes: coq2_1 (Anas_09037, A0A5N5TJN7)
  an all-trans-polyprenyl diphosphate + 4-hydroxybenzoate = a 4-hydroxy-3-(all-trans-polyprenyl)benzoate + diphosphate [RHEA:44504]
  all-trans-decaprenyl diphosphate + 4-hydroxybenzoate = 4-hydroxy-3-(all-trans-decaprenyl)benzoate + diphosphate [RHEA:44564]
  all-trans-nonaprenyl diphosphate + 4-hydroxybenzoate = 4-hydroxy-3-(all-trans-nonaprenyl)benzoate + diphosphate [RHEA:17709]
Member: 4-hydroxy-3-methoxy-5-polyprenylbenzoate decarboxylase (EC 4.1.1.130). Genes: coq4_1 (Anas_09384, A0A5N5T3G1), coq4_0 (Anas_13504, A0A5N5TG02)
  a 4-hydroxy-3-methoxy-5-(all-trans-polyprenyl)benzoate + H(+) = a 2-methoxy-6-(all-trans-polyprenyl)phenol + CO2 [RHEA:81179]
Other members. Genes: coq9 (Anas_04857, A0A5N5T0K6)

Pathway: ubiquinone biosynthesis (cofactor biosynthesis) in Armadillidium nasatum.
